Organism: Acer truncatum
Source: MapMan bin assignment (PLAZA 5.0)

Genes assigned to this bin (1):
- Atru.chr12.1413

MapMan bin: Protein homeostasis > ubiquitin-proteasome system > membrane-associated protein degradation > ER-associated protein degradation (ERAD) > substrate processing > deubiquinating protease (OTU1)
Identifier: 19.2.4.2.3.3
Parent bin: Protein homeostasis > ubiquitin-proteasome system > membrane-associated protein degradation > ER-associated protein degradation (ERAD) > substrate processing
